# Glycolysis / Gluconeogenesis - Microcoleus vaginatus
KEGG pathway mvag00010
Organism: Microcoleus vaginatus (Prokaryotes > Bacteria > Cyanobacteriota > Microcoleus)
Projected from a reference pathway through KEGG orthologs, so not all of it need apply to this organism.
Class: Metabolism > Carbohydrate metabolism

Glycolysis is the process of converting glucose into pyruvate and generating small amounts of ATP (energy) and NADH (reducing power). It is a central pathway that produces important precursor metabolites: six-carbon compounds of glucose-6P and fructose-6P and three-carbon compounds of glycerone-P, glyceraldehyde-3P, glycerate-3P, phosphoenolpyruvate, and pyruvate. Acetyl-CoA, another important precursor metabolite, is produced by oxidative decarboxylation of pyruvate. When the enzyme genes of this pathway are examined in completely sequenced genomes, the reaction steps of three-carbon compounds from glycerone-P to pyruvate form a conserved core module, which is found in almost all organisms and which sometimes contains operon structures in bacterial genomes. Gluconeogenesis is a synthesis pathway of glucose from noncarbohydrate precursors. It is essentially a reversal of glycolysis with minor variations of alternative paths.

## Glycolysis (Embden-Meyerhof pathway), glucose => pyruvate (module M00001, complete in this genome)
1) alpha-D-Glucose => alpha-D-Glucose 6-phosphate. ATP + alpha-D-Glucose <=> ADP + alpha-D-Glucose 6-phosphate (R01786, EC 2.7.1.2). Catalysed by glucokinase: D0A34_07565; glucokinase: D0A34_08185. Alternatively: Polyphosphate + alpha-D-Glucose <=> Polyphosphate + alpha-D-Glucose 6-phosphate (R02189, EC 2.7.1.63). Catalysed by polyphosphate glucokinase: D0A34_04650.
2) alpha-D-Glucose 6-phosphate <=> D-Fructose 6-phosphate (R13199, EC 5.3.1.9). Catalysed by glucose-6-phosphate isomerase: D0A34_01325.
3) D-Fructose 6-phosphate => D-Fructose 1,6-bisphosphate. ATP + D-Fructose 6-phosphate <=> ADP + D-Fructose 1,6-bisphosphate (R00756, EC 2.7.1.11). Catalysed by ATP-dependent phosphofructokinase / diphosphate-dependent phosphofructokinase: D0A34_27065.
4) D-Fructose 1,6-bisphosphate <=> Glycerone phosphate + D-Glyceraldehyde 3-phosphate (R01068, EC 4.1.2.13). Catalysed by fructose-bisphosphate aldolase, class II: fba (D0A34_03695); fructose-bisphosphate aldolase, class I: D0A34_14300.
5) Glycerone phosphate <=> D-Glyceraldehyde 3-phosphate. D-Glyceraldehyde 3-phosphate <=> Glycerone phosphate (R01015, EC 5.3.1.1). Catalysed by triosephosphate isomerase (TIM): D0A34_09115.
6) D-Glyceraldehyde 3-phosphate <=> 3-Phospho-D-glyceroyl phosphate. D-Glyceraldehyde 3-phosphate + Orthophosphate + NAD+ <=> 3-Phospho-D-glyceroyl phosphate + NADH + H+ (R01061, EC 1.2.1.12, 1.2.1.59). Catalysed by glyceraldehyde 3-phosphate dehydrogenase (phosphorylating): gap (D0A34_22600); glyceraldehyde-3-phosphate dehydrogenase (NAD(P)+) (phosphorylating): D0A34_01280. Alternatively: D-Glyceraldehyde 3-phosphate + Orthophosphate + NADP+ <=> 3-Phospho-D-glyceroyl phosphate + NADPH + H+ (R01063, EC 1.2.1.59). Catalysed by glyceraldehyde-3-phosphate dehydrogenase (NAD(P)+) (phosphorylating): D0A34_01280.
7) 3-Phospho-D-glyceroyl phosphate <=> 3-Phospho-D-glycerate. ATP + 3-Phospho-D-glycerate <=> ADP + 3-Phospho-D-glyceroyl phosphate (R01512, EC 2.7.2.3). Catalysed by phosphoglycerate kinase: pgk (D0A34_03455).
8) 3-Phospho-D-glycerate <=> 2-Phospho-D-glycerate. 2-Phospho-D-glycerate <=> 3-Phospho-D-glycerate (R01518, EC 5.4.2.12). Catalysed by 2,3-bisphosphoglycerate-independent phosphoglycerate mutase: D0A34_12220.
9) 2-Phospho-D-glycerate <=> Phosphoenolpyruvate. 2-Phospho-D-glycerate <=> Phosphoenolpyruvate + H2O (R00658, EC 4.2.1.11). Catalysed by enolase 1/2/3: D0A34_04300.
10) Phosphoenolpyruvate => Pyruvate. ATP + Pyruvate <=> ADP + Phosphoenolpyruvate (R00200, EC 2.7.1.40). Catalysed by pyruvate kinase: pyk (D0A34_01700).

## Pyruvate oxidation, pyruvate => acetyl-CoA (module M00307, complete in this genome)
1) Pyruvate + Thiamin diphosphate => 2-(alpha-Hydroxyethyl)thiamine diphosphate. Pyruvate + Thiamin diphosphate <=> 2-(alpha-Hydroxyethyl)thiamine diphosphate + CO2 (R00014, EC 1.2.4.1). Catalysed by pyruvate dehydrogenase E1 component subunit alpha: pdhA (D0A34_27295); pyruvate dehydrogenase E1 component subunit beta: D0A34_15260.
2) 2-(alpha-Hydroxyethyl)thiamine diphosphate + Enzyme N6-(lipoyl)lysine <=> [Dihydrolipoyllysine-residue acetyltransferase] S-acetyldihydrolipoyllysine + Thiamin diphosphate (R03270, EC 1.2.4.1). Catalysed by pyruvate dehydrogenase E1 component subunit alpha: pdhA; pyruvate dehydrogenase E1 component subunit beta: D0A34_15260.
3) [Dihydrolipoyllysine-residue acetyltransferase] S-acetyldihydrolipoyllysine <=> Acetyl-CoA + Enzyme N6-(dihydrolipoyl)lysine. Acetyl-CoA + Enzyme N6-(dihydrolipoyl)lysine <=> CoA + [Dihydrolipoyllysine-residue acetyltransferase] S-acetyldihydrolipoyllysine (R02569, EC 2.3.1.12). Catalysed by pyruvate dehydrogenase E2 component (dihydrolipoyllysine-residue acetyltransferase): D0A34_23545.
* Alternative to steps 1-3: Pyruvate => Acetyl-CoA. Pyruvate + CoA + NAD+ <=> Acetyl-CoA + CO2 + NADH + H+ (R00209, EC 1.2.1.104). Catalysed by pyruvate dehydrogenase E1 component subunit alpha: pdhA; pyruvate dehydrogenase E1 component subunit beta: D0A34_15260; dihydrolipoyl dehydrogenase: lpdA (D0A34_23130); pyruvate dehydrogenase E2 component (dihydrolipoyllysine-residue acetyltransferase): D0A34_23545.
4) Enzyme N6-(dihydrolipoyl)lysine <=> Enzyme N6-(lipoyl)lysine. Enzyme N6-(dihydrolipoyl)lysine + NAD+ <=> Enzyme N6-(lipoyl)lysine + NADH + H+ (R07618, EC 1.8.1.4). Catalysed by dihydrolipoyl dehydrogenase: lpdA.

## Further reactions
* D-Fructose 1,6-bisphosphate => D-Fructose 6-phosphate. D-Fructose 1,6-bisphosphate + H2O <=> D-Fructose 6-phosphate + Orthophosphate (R00762, EC 3.1.3.11). Catalysed by fructose-1,6-bisphosphatase I: D0A34_17530; fructose-1,6-bisphosphatase II / sedoheptulose-1,7-bisphosphatase: glpX (D0A34_13185).
* beta-D-Glucose => beta-D-Glucose 6-phosphate. ATP + beta-D-Glucose <=> ADP + beta-D-Glucose 6-phosphate (R01600, EC 2.7.1.2). Catalysed by glucokinase: D0A34_07565; glucokinase: D0A34_08185.
* beta-D-Glucose => beta-D-Glucose 6-phosphate. Polyphosphate + beta-D-Glucose <=> Polyphosphate + beta-D-Glucose 6-phosphate (R02187, EC 2.7.1.63). Catalysed by polyphosphate glucokinase: D0A34_04650.
* alpha-D-Glucose 6-phosphate <=> beta-D-Glucose 6-phosphate (R02739, EC 5.1.3.15, 5.3.1.9). Catalysed by glucose-6-phosphate 1-epimerase: D0A34_13535; glucose-6-phosphate isomerase: D0A34_01325.
* alpha-D-Glucose 6-phosphate <=> beta-D-Fructose 6-phosphate (R02740, EC 5.3.1.9). Catalysed by glucose-6-phosphate isomerase: D0A34_01325.
* D-Fructose 6-phosphate <=> D-Fructose 1,6-bisphosphate. Diphosphate + D-Fructose 6-phosphate <=> Orthophosphate + D-Fructose 1,6-bisphosphate (R00764, EC 2.7.1.90). Catalysed by ATP-dependent phosphofructokinase / diphosphate-dependent phosphofructokinase: D0A34_27065.
* Pyruvate <=> Phosphoenolpyruvate. ATP + Pyruvate + H2O <=> AMP + Phosphoenolpyruvate + Orthophosphate (R00199, EC 2.7.9.2). Catalysed by pyruvate, water dikinase: D0A34_25780, D0A34_04740, D0A34_11000.
* Acetate => Acetyl-CoA. ATP + Acetate + CoA <=> AMP + Diphosphate + Acetyl-CoA (R00235, EC 6.2.1.1). Catalysed by acetyl-CoA synthetase: acs (D0A34_15895).
* Acetaldehyde <=> Acetate. Acetaldehyde + NAD+ + H2O <=> Acetate + NADH + H+ (R00710, EC 1.2.1.3). Catalysed by aldehyde dehydrogenase (NAD+): D0A34_26610.
* Ethanol <=> Acetaldehyde. Ethanol + NADP+ <=> Acetaldehyde + NADPH + H+ (R00746, EC 1.1.1.2). Catalysed by alcohol dehydrogenase (NADP+): D0A34_15645.
* Ethanol <=> Acetaldehyde. Ethanol + NAD+ <=> Acetaldehyde + NADH + H+ (R00754, EC 1.1.1.1). Catalysed by S-(hydroxymethyl)glutathione dehydrogenase / alcohol dehydrogenase: D0A34_03505.

## Modules complete in this genome
* Glycolysis, core module involving three-carbon compounds (M00002)
* Glycolysis (Embden-Meyerhof pathway), glucose => pyruvate (M00001)
* Pyruvate oxidation, pyruvate => acetyl-CoA (M00307)
